A KEGG organism pathway
Organism: Roseomonas gilardii (Prokaryotes > Bacteria > Alphaproteobacteria > Roseomonas)
The steps and any description are KEGG's general ones. This genome's genes are matched to them by orthology.

## Reactions
L-Tryptophan => L-Formylkynurenine. L-Tryptophan + Oxygen <=> L-Formylkynurenine (R00678, EC 1.13.11.11). Catalysed by tryptophan 2,3-dioxygenase: RGI145_17735.
2-Amino-3-carboxymuconate semialdehyde => 2-Aminomuconate semialdehyde. 2-Amino-3-carboxymuconate semialdehyde <=> 2-Aminomuconate semialdehyde + CO2 (R04323, EC 4.1.1.45). Catalysed by aminocarboxymuconate-semialdehyde decarboxylase: RGI145_22230.
3-Hydroxyanthranilate => Cinnavalininate. 2 3-Hydroxyanthranilate + 4 Oxygen <=> Cinnavalininate + 2 Superoxide + 2 Hydrogen peroxide + 2 H+ (R02670, EC 1.11.1.6). Catalysed by catalase: RGI145_00885, RGI145_04505, RGI145_14480, RGI145_17650.
Indole-3-acetaldehyde => Indole-3-acetate. Indole-3-acetaldehyde + NAD+ + H2O <=> Indole-3-acetate + NADH + H+ (R02678, EC 1.2.1.3). Catalysed by aldehyde dehydrogenase (NAD+): RGI145_16255.
(Indol-3-yl)acetamide => Indole-3-acetate. (Indol-3-yl)acetamide + H2O <=> Indole-3-acetate + Ammonia (R03096, EC 3.5.1.4). Catalysed by amidase: RGI145_05845, RGI145_05860, RGI145_18365.
3-Indoleacetonitrile => (Indol-3-yl)acetamide. (Indol-3-yl)acetamide <=> 3-Indoleacetonitrile + H2O (R04020, EC 4.2.1.84). Catalysed by nitrile hydratase subunit alpha: RGI145_12625; nitrile hydratase subunit beta: RGI145_12630, RGI145_12635.
3-Hydroxykynurenamine => 4,8-Dihydroxyquinoline. 3-Hydroxykynurenamine + Oxygen <=> 4,8-Dihydroxyquinoline + Ammonia + Hydrogen peroxide (R04907, EC 1.4.3.4). Catalysed by monoamine oxidase: RGI145_14215.
2-Oxoadipate => Glutaryl-CoA. 2-Oxoadipate + CoA + NAD+ <=> Glutaryl-CoA + CO2 + NADH + H+ (R01933, EC 1.2.1.-). Catalysed by dihydrolipoyl dehydrogenase: RGI145_08980, RGI145_15915; 2-oxoglutarate dehydrogenase E2 component (dihydrolipoamide succinyltransferase): RGI145_15960.
Glutaryl-CoA => Crotonoyl-CoA. Glutaryl-CoA + Electron-transferring flavoprotein <=> Crotonoyl-CoA + Reduced electron-transferring flavoprotein + CO2 (R02488, EC 1.3.8.6). Catalysed by glutaryl-CoA dehydrogenase: RGI145_00200, RGI145_12125.
Crotonoyl-CoA => (S)-3-Hydroxybutanoyl-CoA. (S)-3-Hydroxybutanoyl-CoA <=> Crotonoyl-CoA + H2O (R03026, EC 4.2.1.17). Catalysed by enoyl-CoA hydratase: RGI145_12055.
Acetoacetyl-CoA => Acetyl-CoA. 2 Acetyl-CoA <=> CoA + Acetoacetyl-CoA (R00238, EC 2.3.1.9). Catalysed by acetyl-CoA C-acetyltransferase: RGI145_18540, RGI145_19985.
5-Hydroxykynurenamine => 4,6-Dihydroxyquinoline. 5-Hydroxykynurenamine + H2O + Oxygen <=> 4,6-Dihydroxyquinoline + Ammonia + Hydrogen peroxide + H2O (R04908, EC 1.4.3.4). Catalysed by monoamine oxidase: RGI145_14215.
Serotonin => 5-Hydroxyindoleacetaldehyde. Serotonin + H2O + Oxygen <=> 5-Hydroxyindoleacetaldehyde + Ammonia + Hydrogen peroxide (R02908, EC 1.4.3.4). Catalysed by monoamine oxidase: RGI145_14215.
5-Hydroxyindoleacetaldehyde => 5-Hydroxyindoleacetate. 5-Hydroxyindoleacetaldehyde + NAD+ + H2O <=> 5-Hydroxyindoleacetate + H+ + NADH (R04903, EC 1.2.1.3). Catalysed by aldehyde dehydrogenase (NAD+): RGI145_16255.
Tryptamine => Indole-3-acetaldehyde. Tryptamine + H2O + Oxygen <=> Indole-3-acetaldehyde + Ammonia + Hydrogen peroxide (R02173, EC 1.4.3.4). Catalysed by monoamine oxidase: RGI145_14215.

## Compounds on the reference map, across all species
Acetyl-CoA; L-Tryptophan; Anthranilate; 2-Oxoadipate; L-Kynurenine; Indolepyruvate; Acetoacetyl-CoA; Tryptamine; Indole; Glutaryl-CoA; 3-Hydroxyanthranilate; Indole-3-acetaldehyde; 5-Hydroxy-L-tryptophan; Serotonin; Crotonoyl-CoA; Indole-3-acetate; Indole-3-ethanol; N-Acetylserotonin; 7,8-Dihydroxykynurenate; (S)-3-Hydroxybutanoyl-CoA; 7,8-Dihydro-7,8-dihydroxykynurenate; 4-(2-Aminophenyl)-2,4-dioxobutanoate; Melatonin; 4-Hydroxy-2-quinolinecarboxylic acid; 2-Aminophenol; 2-Aminophenoxazin-3-one; N-Acetylisatin; 2-Aminomuconate; N-Acetylindoxyl; Xanthurenic acid; (Indol-3-yl)acetamide; L-Formylkynurenine; 2,3-Dihydroxyindole; Indole-3-acetaldehyde oxime; 3-Indoleacetonitrile; 3-Hydroxy-L-kynurenine; (Indol-3-yl)glycolaldehyde; gamma-Oxalocrotonate; 2-Formylaminobenzaldehyde; Quinolinate; 2-Aminomuconate semialdehyde; 2-Amino-3-carboxymuconate semialdehyde; 5-Hydroxyindoleacetaldehyde; 5-Hydroxyindoleacetate; 3-Hydroxykynurenamine; 4,8-Dihydroxyquinoline; 5-Hydroxykynurenamine; 4,6-Dihydroxyquinoline; Cinnavalininate; 5-(3'-Carboxy-3'-oxopropenyl)-4,6-dihydroxypicolinate; Formyl-N-acetyl-5-methoxykynurenamine; 6-Hydroxymelatonin; 3-Methylindolepyruvate; 4-(2-Amino-3-hydroxyphenyl)-2,4-dioxobutanoate; 5-Hydroxyindolepyruvate; Formyl-5-hydroxykynurenamine; 5-Hydroxy-N-formylkynurenine; 5-Hydroxykynurenine; 4-(2-Amino-5-hydroxyphenyl)-2,4-dioxobutanoate; Formylanthranilate; 5-(2'-Formylethyl)-4,6-dihydroxypicolinate; 5-(2'-Carboxyethyl)-4,6-dihydroxypicolinate; 5-(3'-Carboxy-3'-oxopropyl)-4,6-dihydroxypicolinate; Indoxyl; 5-Methoxytryptamine; 5-Methoxyindoleacetate; 6-Hydroxykynurenate; 8-Methoxykynurenate; 3-Methoxyanthranilate; 5-Hydroxyindoleacetylglycine; 3-Methyldioxyindole; 2-Formaminobenzoylacetate; Glucobrassicin; N-Methylserotonin; N-Methyltryptamine; Skatole; Picolinic acid; Indolylmethylthiohydroximate; Indolylmethyl-desulfoglucosinolate; S-(Indolylmethylthiohydroximoyl)-L-cysteine; N-Hydroxyl-tryptamine; (R)-(Indol-3-yl)lactate; 2-Oxoindole-3-acetate

This pathway is Tryptophan metabolism - Roseomonas gilardii.
KEGG pathway rgi00380
Class: Metabolism > Amino acid metabolism

## Related pathways
Glycolysis / Gluconeogenesis; Benzoate degradation; Phenylalanine, tyrosine and tryptophan biosynthesis; Aminobenzoate degradation; Nicotinate and nicotinamide metabolism
